Glycerophospholipid metabolism in Dialister pneumosintes F0677
Subsystem of AGORA2 Dialister pneumosintes F0677, a genome-scale metabolic model of Dialister pneumosintes F0677, version 2.01. It holds 91 reactions and 8 genes.

1. S-adenosylhomocysteine nucleosidase, EC 3.2.2.9
   S-Adenosyl-L-homocysteine + H2O → Adenine + S-Ribosyl-L-homocysteine  (cytosol)

2. 14-methyl-hexa-decanoyl-ACP[acyl-carrier-protein] transferase, EC 2.3.1.180
   14-methyl-hexa-decanoyl-ACP + CoA ⇌ acyl carrier protein + fa12coa,Anteiso-C17:0 CoA Anteisoheptadecanoyl-CoA  (cytosol)
   Genes: BCB69_RS02100

3. 2-methylbutanoyl-CoA[acyl-carrier-protein] transferase, EC 2.3.1.180
   2-methylbutanoyl-CoA(4-) + acyl carrier protein ⇌ 2-methylbutanoyl-ACP,2-methylbutyryl-ACP + CoA  (cytosol)
   Genes: BCB69_RS02100

4. 12-methyl-tetra-decanoyl-ACP[acyl-carrier-protein] transferase, EC 2.3.1.180
   12-methyl-tetra-decanoyl-ACP + CoA ⇌ acyl carrier protein + fa4coa,Anteiso-C15:0 CoA Anteisopentadecanoyl-CoA  (cytosol)
   Genes: BCB69_RS02100

5. 2-methylpropionyl-CoA[acyl-carrier-protein] transferase, EC 2.3.1.180
   acyl carrier protein + isobutyryl-CoA(4-) ⇌ 2-methylpropionyl-ACP,isobutyryl-ACP + CoA  (cytosol)
   Genes: BCB69_RS02100

6. 14-methyl-pentadecanoyl-ACP[acyl-carrier-protein] transferase, EC 2.3.1.180
   14-methyl-pentadecanoyl-ACP + CoA ⇌ acyl carrier protein + fa6coa,Iso-C16:0 CoA Isohexadecanoyl-CoA  (cytosol)
   Genes: BCB69_RS02100

7. 15-methyl-hexa-decanoyl-ACP[acyl-carrier-protein] transferase, EC 2.3.1.180
   15-methyl-hexa-decanoyl-ACP + CoA ⇌ acyl carrier protein + fa11coa, Iso-C17:0 CoA Isoheptadecanoyl-CoA  (cytosol)
   Genes: BCB69_RS02100

8. 13-methyl-tetra-decanoyl-ACP[acyl-carrier-protein] transferase, EC 2.3.1.180
   13-methyl-tetra-decanoyl-ACP + CoA ⇌ acyl carrier protein + fa3coa,Iso-C15:0 CoA Isopentadecanoyl-CoA  (cytosol)
   Genes: BCB69_RS02100

9. 12-methyl-tridecanoyl-ACP[acyl-carrier-protein] transferase, EC 2.3.1.180
   12-methyl-tridecanoyl-ACP + CoA ⇌ acyl carrier protein + fa1coa,Iso-C14:0 CoA Isotetradecanoyl-CoA  (cytosol)
   Genes: BCB69_RS02100

10. 3-methylbutanoyl-CoA[acyl-carrier-protein] transferase, EC 2.3.1.180
   acyl carrier protein + Isovaleryl-CoA ⇌ 3-methylbutanoyl-ACP,isovaleryl-ACP + CoA  (cytosol)
   Genes: BCB69_RS02100

11. hexadecanoyl-ACP[acyl-carrier-protein] transferase, EC 2.3.1.180
   CoA + Palmitoyl-ACP (n-C16:0ACP) ⇌ acyl carrier protein + Palmitoyl-CoA (n-C16:0CoA)  (cytosol)
   Genes: BCB69_RS02100

12. stearyl-ACP[acyl-carrier-protein] transferase, EC 2.3.1.180
   CoA + Octadecanoyl-ACP (n-C18:0ACP) ⇌ acyl carrier protein + Stearoyl-CoA (n-C18:0CoA)  (cytosol)
   Genes: BCB69_RS02100

13. tetradecanoyl-ACP[acyl-carrier-protein] transferase, EC 2.3.1.180
   CoA + Myristoyl-ACP (n-C14:0ACP) ⇌ acyl carrier protein + Tetradecanoyl-CoA (n-C14:0CoA)  (cytosol)
   Genes: BCB69_RS02100

14. myristoyl-1-acylglycerol-3-phosphate O-acyltransferase, EC 2.3.1.51
   1-tetradecanoyl-sn-glycerol 3-phosphate + Tetradecanoyl-CoA (n-C14:0CoA) → CoA + 1,2-ditetradecanoyl-sn-glycerol 3-phosphate  (cytosol)
   Genes: BCB69_RS01645

15. CDP-diacylglycerol synthetase (n-C14:0), EC 2.7.7.41
   CTP + H+ + 1,2-ditetradecanoyl-sn-glycerol 3-phosphate → CDP-1,2-ditetradecanoylglycerol + Diphosphate  (cytosol)
   Genes: BCB69_RS03550

16. Phosphatidylserine syntase (n-C14:0), EC 2.7.8.8
   CDP-1,2-ditetradecanoylglycerol + L-serine → CMP + H+ + phosphatidylserine (ditetradecanoyl, n-C14:0)  (cytosol)
   Genes: BCB69_RS04410

17. Phosphatidylserine decarboxylase (n-C14:0), EC 4.1.1.65
   H+ + phosphatidylserine (ditetradecanoyl, n-C14:0) → CO2 + phosphatidylethanolamine (ditetradecanoyl, n-C14:0)  (cytosol)
   Genes: BCB69_RS04415

18. stearoyl-1-acylglycerol-3-phosphate O-acyltransferase, EC 2.3.1.51
   1-octadecanoyl-sn-glycerol 3-phosphate + Stearoyl-CoA (n-C18:0CoA) → CoA + 1,2-dioctadecanoyl-sn-glycerol 3-phosphate  (cytosol)
   Genes: BCB69_RS01645

19. cardiolipin hydrolase periplasm n C18 0
   H+ + 1,2-dioctadecanoyl-sn-glycerol 3-phosphate + Phosphatidylglycerol (dioctadecanoyl, n-C18:0) → cardiolipin (tetraoctadecanoyl, n-C18:0) + H2O  (cytosol)

20. stearoyl-cardiolipin synthase, EC 2.7.8.-
   2 Phosphatidylglycerol (dioctadecanoyl, n-C18:0) ⇌ cardiolipin (tetraoctadecanoyl, n-C18:0) + Glycerol  (cytosol)

21. anteisoheptadecanoyl-cardiolipin synthase, EC 2.7.8.-
   2 Phosphatidylglycerol (14-methyl-hexadecanoyl, anteiso-C17) ⇌ cardiolipin (14-methyl-hexadecanoyl, anteiso-C17) + Glycerol  (cytosol)

22. isoheptadecanoyl-cardiolipin synthase, EC 2.7.8.-
   2 Phosphatidylglycerol (15-methyl-hexadecanoyl, iso-C17) ⇌ cardiolipin (15-methyl-hexadecanoyl, iso-C17) + Glycerol  (cytosol)

23. CDP-diacylglycerol synthetase (n-C18:0), EC 2.7.7.41
   CTP + H+ + 1,2-dioctadecanoyl-sn-glycerol 3-phosphate → CDP-1,2-dioctadecanoylglycerol + Diphosphate  (cytosol)
   Genes: BCB69_RS03550

24. Phosphatidylserine syntase (n-C18:0), EC 2.7.8.8
   CDP-1,2-dioctadecanoylglycerol + L-serine → CMP + H+ + phosphatidylserine (dioctadecanoyl, n-C18:0)  (cytosol)
   Genes: BCB69_RS04410

25. Phosphatidylserine decarboxylase (n-C18:0), EC 4.1.1.65
   H+ + phosphatidylserine (dioctadecanoyl, n-C18:0) → CO2 + phosphatidylethanolamine (dioctadecanoyl, n-C18:0)  (cytosol)
   Genes: BCB69_RS04415

26. palmitoyl-1-acylglycerol-3-phosphate O-acyltransferase, EC 2.3.1.51
   1-hexadecanoyl-sn-glycerol 3-phosphate + Palmitoyl-CoA (n-C16:0CoA) → CoA + 1,2-dihexadecanoyl-sn-glycerol 3-phosphate  (cytosol)
   Genes: BCB69_RS01645

27. CDP-diacylglycerol synthetase (n-C16:0), EC 2.7.7.41
   CTP + H+ + 1,2-dihexadecanoyl-sn-glycerol 3-phosphate → CDP-1,2-dihexadecanoylglycerol + Diphosphate  (cytosol)
   Genes: BCB69_RS03550

28. Phosphatidylserine syntase (n-C16:0), EC 2.7.8.8
   CDP-1,2-dihexadecanoylglycerol + L-serine → CMP + H+ + phosphatidylserine (dihexadecanoyl, n-C16:0)  (cytosol)
   Genes: BCB69_RS04410

29. Phosphatidylserine decarboxylase (n-C16:0), EC 4.1.1.65
   H+ + phosphatidylserine (dihexadecanoyl, n-C16:0) → CO2 + phosphatidylethanolamine (dihexadecanoyl, n-C16:0)  (cytosol)
   Genes: BCB69_RS04415

30. isotetradecanoyl-1-acylglycerol-3-phosphate O-acyltransferase, EC 2.3.1.51
   1-isotetradecanoyl-sn-glycerol 3-phosphate (12-methyl-tridecanoyl, iso-C14) + fa1coa,Iso-C14:0 CoA Isotetradecanoyl-CoA → CoA + H+ + 1,2-diisotetradecanoyl-sn-glycerol 3-phosphate (12-methyl-tridecanoyl, iso-C14)  (cytosol)
   Genes: BCB69_RS01645

31. isotetradecanoyl-phosphatidate cytidylyltransferase, EC 2.7.7.41
   CTP + H+ + 1,2-diisotetradecanoyl-sn-glycerol 3-phosphate (12-methyl-tridecanoyl, iso-C14) → CDP-1,2-diisotetradecanoylglycerol (12-methyl-tridecanoyl, iso-C14) + Diphosphate  (cytosol)
   Genes: BCB69_RS03550

32. isotetradecanoyl-CDPdiacylglycerol-serine O-phosphatidyltransferase, EC 2.7.8.8
   CDP-1,2-diisotetradecanoylglycerol (12-methyl-tridecanoyl, iso-C14) + L-serine → CMP + H+ + Phosphatidylserine (12-methyl-tridecanoyl, iso-C14)  (cytosol)
   Genes: BCB69_RS04410

33. isotetradecanoyl-phosphatidylserine decarboxylase, EC 4.1.1.65
   H+ + Phosphatidylserine (12-methyl-tridecanoyl, iso-C14) → CO2 + Phosphatidylethanolamine (12-methyl-tridecanoyl, iso-C14)  (cytosol)
   Genes: BCB69_RS04415

34. isotetradecanoyl-glycerol-3-phosphate O-acyltransferase, EC 2.3.1.15
   Glycerol 3-phosphate + H+ + fa1coa,Iso-C14:0 CoA Isotetradecanoyl-CoA → 1-isotetradecanoyl-sn-glycerol 3-phosphate (12-methyl-tridecanoyl, iso-C14) + CoA  (cytosol)
   Genes: BCB69_RS01660 and BCB69_RS02095

35. isopentadecanoyl-1-acylglycerol-3-phosphate O-acyltransferase, EC 2.3.1.51
   1-isopentadecanoyl-sn-glycerol 3-phosphate (13-methyl-tetradecanoyl, iso-C15) + fa3coa,Iso-C15:0 CoA Isopentadecanoyl-CoA → CoA + H+ + 1,2-diisopentadecanoyl-sn-glycerol 3-phosphate (13-methyl-tetradecanoyl, iso-C15)  (cytosol)
   Genes: BCB69_RS01645

36. isopentadecanoyl-phosphatidate cytidylyltransferase, EC 2.7.7.41
   CTP + H+ + 1,2-diisopentadecanoyl-sn-glycerol 3-phosphate (13-methyl-tetradecanoyl, iso-C15) → CDP-1,2-diisopentadecanoylglycerol (13-methyl-tetradecanoyl, iso-C15) + Diphosphate  (cytosol)
   Genes: BCB69_RS03550

37. isopentadecanoyl-CDPdiacylglycerol-serine O-phosphatidyltransferase, EC 2.7.8.8
   CDP-1,2-diisopentadecanoylglycerol (13-methyl-tetradecanoyl, iso-C15) + L-serine → CMP + H+ + Phosphatidylserine (13-methyl-tetradecanoyl, iso-C15)  (cytosol)
   Genes: BCB69_RS04410

38. isopentadecanoyl-phosphatidylserine decarboxylase, EC 4.1.1.65
   H+ + Phosphatidylserine (13-methyl-tetradecanoyl, iso-C15) → CO2 + Phosphatidylethanolamine (13-methyl-tetradecanoyl, iso-C15)  (cytosol)
   Genes: BCB69_RS04415

39. isopentadecanoyl-glycerol-3-phosphate O-acyltransferase, EC 2.3.1.15
   Glycerol 3-phosphate + H+ + fa3coa,Iso-C15:0 CoA Isopentadecanoyl-CoA → 1-isopentadecanoyl-sn-glycerol 3-phosphate (13-methyl-tetradecanoyl, iso-C15) + CoA  (cytosol)
   Genes: BCB69_RS01660 and BCB69_RS02095

40. isoheptadecanoyl-1-acylglycerol-3-phosphate O-acyltransferase, EC 2.3.1.51
   1-isoheptadecanoyl-sn-glycerol 3-phosphate (15-methyl-hexadecanoyl, iso-C17) + fa11coa, Iso-C17:0 CoA Isoheptadecanoyl-CoA → CoA + 1,2-diisoheptadecanoyl-sn-glycerol 3-phosphate (15-methyl-hexadecanoyl, iso-C17)  (cytosol)
   Genes: BCB69_RS01645

41. isoheptadecanoyl-phosphatidate cytidylyltransferase, EC 2.7.7.41
   CTP + H+ + 1,2-diisoheptadecanoyl-sn-glycerol 3-phosphate (15-methyl-hexadecanoyl, iso-C17) → CDP-1,2-diisoheptadecanoylglycerol (15-methyl-hexadecanoyl, iso-C17) + Diphosphate  (cytosol)
   Genes: BCB69_RS03550

42. isoheptadecanoyl-CDPdiacylglycerolsn-glycerol-3-phosphate 3-phosphatidyltransferase, EC 2.7.8.5
   CDP-1,2-diisoheptadecanoylglycerol (15-methyl-hexadecanoyl, iso-C17) + Glycerol 3-phosphate → CMP + H+ + Phosphatidylglycerophosphate (15-methyl-hexadecanoyl, iso-C17)  (cytosol)

43. isoheptadecanoyl-Phosphatidylglycerophosphate phosphohydrolase, EC 3.1.3.27
   H2O + Phosphatidylglycerophosphate (15-methyl-hexadecanoyl, iso-C17) → Phosphatidylglycerol (15-methyl-hexadecanoyl, iso-C17) + phosphate  (cytosol)

44. isoheptadecanoyl-CDPdiacylglycerol-serine O-phosphatidyltransferase, EC 2.7.8.8
   CDP-1,2-diisoheptadecanoylglycerol (15-methyl-hexadecanoyl, iso-C17) + L-serine → CMP + H+ + Phosphatidylserine (15-methyl-hexadecanoyl, iso-C17)  (cytosol)
   Genes: BCB69_RS04410

45. isoheptadecanoyl-phosphatidylserine decarboxylase, EC 4.1.1.65
   H+ + Phosphatidylserine (15-methyl-hexadecanoyl, iso-C17) → CO2 + Phosphatidylethanolamine (15-methyl-hexadecanoyl, iso-C17)  (cytosol)
   Genes: BCB69_RS04415

46. isoheptadecanoyl-glycerol-3-phosphate O-acyltransferase, EC 2.3.1.15
   Glycerol 3-phosphate + fa11coa, Iso-C17:0 CoA Isoheptadecanoyl-CoA → 1-isoheptadecanoyl-sn-glycerol 3-phosphate (15-methyl-hexadecanoyl, iso-C17) + CoA  (cytosol)
   Genes: BCB69_RS02095 and BCB69_RS01660

47. isohexadecanoyl-1-acylglycerol-3-phosphate O-acyltransferase, EC 2.3.1.51
   1-isohexadecanoyl-sn-glycerol 3-phosphate (14-methyl-pentadecanoyl, iso-C16) + fa6coa,Iso-C16:0 CoA Isohexadecanoyl-CoA → CoA + H+ + 1,2-diisohexadecanoyl-sn-glycerol 3-phosphate (14-methyl-pentadecanoyl, iso-C16)  (cytosol)
   Genes: BCB69_RS01645

48. isohexadecanoyl-phosphatidate cytidylyltransferase, EC 2.7.7.41
   CTP + H+ + 1,2-diisohexadecanoyl-sn-glycerol 3-phosphate (14-methyl-pentadecanoyl, iso-C16) → CDP-1,2-diisohexadecanoylglycerol (14-methyl-pentadecanoyl, iso-C16) + Diphosphate  (cytosol)
   Genes: BCB69_RS03550

49. isohexadecanoyl-CDPdiacylglycerol-serine O-phosphatidyltransferase, EC 2.7.8.8
   CDP-1,2-diisohexadecanoylglycerol (14-methyl-pentadecanoyl, iso-C16) + L-serine → CMP + H+ + Phosphatidylserine (14-methyl-pentadecanoyl, iso-C16)  (cytosol)
   Genes: BCB69_RS04410

50. isohexadecanoyl-phosphatidylserine decarboxylase, EC 4.1.1.65
   H+ + Phosphatidylserine (14-methyl-pentadecanoyl, iso-C16) → CO2 + Phosphatidylethanolamine (14-methyl-pentadecanoyl, iso-C16)  (cytosol)
   Genes: BCB69_RS04415

51. isohexadecanoyl-glycerol-3-phosphate O-acyltransferase, EC 2.3.1.15
   Glycerol 3-phosphate + H+ + fa6coa,Iso-C16:0 CoA Isohexadecanoyl-CoA → 1-isohexadecanoyl-sn-glycerol 3-phosphate (14-methyl-pentadecanoyl, iso-C16) + CoA  (cytosol)
   Genes: BCB69_RS01660 and BCB69_RS02095

52. anteisopentadecanoyl-1-acylglycerol-3-phosphate O-acyltransferase, EC 2.3.1.51
   1-anteisopentadecanoyl-sn-glycerol 3-phosphate (12-methyl-tetradecanoyl, anteiso-C15) + fa4coa,Anteiso-C15:0 CoA Anteisopentadecanoyl-CoA → CoA + H+ + 1,2-dianteisopentadecanoyl-sn-glycerol 3-phosphate (12-methyl-tetradecanoyl, anteiso-C15)  (cytosol)
   Genes: BCB69_RS01645

53. anteisopentadecanoyl-phosphatidate cytidylyltransferase, EC 2.7.7.41
   CTP + H+ + 1,2-dianteisopentadecanoyl-sn-glycerol 3-phosphate (12-methyl-tetradecanoyl, anteiso-C15) → CDP-1,2-dianteisopentadecanoylglycerol (12-methyl-tetradecanoyl, anteiso-C15) + Diphosphate  (cytosol)
   Genes: BCB69_RS03550

54. anteisopentadecanoyl-CDPdiacylglycerol-serine O-phosphatidyltransferase, EC 2.7.8.8
   CDP-1,2-dianteisopentadecanoylglycerol (12-methyl-tetradecanoyl, anteiso-C15) + L-serine → CMP + H+ + Phosphatidylserine (12-methyl-tetradecanoyl, anteiso-C15)  (cytosol)
   Genes: BCB69_RS04410

55. anteisopentadecanoyl-phosphatidylserine decarboxylase, EC 4.1.1.65
   H+ + Phosphatidylserine (12-methyl-tetradecanoyl, anteiso-C15) → CO2 + Phosphatidylethanolamine (12-methyl-tetradecanoyl, anteiso-C15)  (cytosol)
   Genes: BCB69_RS04415

56. anteisopentadecanoyl-glycerol-3-phosphate O-acyltransferase, EC 2.3.1.15
   fa4coa,Anteiso-C15:0 CoA Anteisopentadecanoyl-CoA + Glycerol 3-phosphate + H+ → 1-anteisopentadecanoyl-sn-glycerol 3-phosphate (12-methyl-tetradecanoyl, anteiso-C15) + CoA  (cytosol)
   Genes: BCB69_RS02095 and BCB69_RS01660

57. anteisoheptadecanoyl-1-acylglycerol-3-phosphate O-acyltransferase, EC 2.3.1.51
   1-anteisoheptadecanoyl-sn-glycerol 3-phosphate (14-methyl-hexadecanoyl, anteiso-C17) + fa12coa,Anteiso-C17:0 CoA Anteisoheptadecanoyl-CoA → CoA + 1,2-dianteisoheptadecanoyl-sn-glycerol 3-phosphate (14-methyl-hexadecanoyl, anteiso-C17)  (cytosol)
   Genes: BCB69_RS01645

58. anteisoheptadecanoyl-phosphatidate cytidylyltransferase, EC 2.7.7.41
   CTP + H+ + 1,2-dianteisoheptadecanoyl-sn-glycerol 3-phosphate (14-methyl-hexadecanoyl, anteiso-C17) → CDP-1,2-dianteisoheptadecanoylglycerol (14-methyl-hexadecanoyl, anteiso-C17) + Diphosphate  (cytosol)
   Genes: BCB69_RS03550

59. anteisoheptadecanoyl-CDPdiacylglycerolsn-glycerol-3-phosphate 3-phosphatidyltransferase, EC 2.7.8.5
   CDP-1,2-dianteisoheptadecanoylglycerol (14-methyl-hexadecanoyl, anteiso-C17) + Glycerol 3-phosphate → CMP + H+ + Phosphatidylglycerophosphate (14-methyl-hexadecanoyl, anteiso-C17)  (cytosol)

60. anteisoheptadecanoyl-Phosphatidylglycerophosphate phosphohydrolase, EC 3.1.3.27
   H2O + Phosphatidylglycerophosphate (14-methyl-hexadecanoyl, anteiso-C17) → Phosphatidylglycerol (14-methyl-hexadecanoyl, anteiso-C17) + phosphate  (cytosol)

61. anteisoheptadecanoyl-CDPdiacylglycerol-serine O-phosphatidyltransferase, EC 2.7.8.8
   CDP-1,2-dianteisoheptadecanoylglycerol (14-methyl-hexadecanoyl, anteiso-C17) + L-serine → CMP + H+ + Phosphatidylserine (14-methyl-hexadecanoyl, anteiso-C17)  (cytosol)
   Genes: BCB69_RS04410

62. anteisoheptadecanoyl-phosphatidylserine decarboxylase, EC 4.1.1.65
   H+ + Phosphatidylserine (14-methyl-hexadecanoyl, anteiso-C17) → CO2 + Phosphatidylethanolamine (14-methyl-hexadecanoyl, anteiso-C17)  (cytosol)
   Genes: BCB69_RS04415

63. anteisoheptadecanoyl-glycerol-3-phosphate O-acyltransferase, EC 2.3.1.15
   fa12coa,Anteiso-C17:0 CoA Anteisoheptadecanoyl-CoA + Glycerol 3-phosphate → 1-anteisoheptadecanoyl-sn-glycerol 3-phosphate (14-methyl-hexadecanoyl, anteiso-C17) + CoA  (cytosol)
   Genes: BCB69_RS02095 and BCB69_RS01660

64. glycerol-3-phosphate acyltransferase (C12:0), EC 2.3.1.15
   Dodecanoyl-ACP (n-C12:0ACP) + Glycerol 3-phosphate → 1-acyl-sn-glycerol 3-phosphate(2-) + acyl carrier protein  (cytosol)
   Genes: BCB69_RS01660 and BCB69_RS02095

65. 1-tetradecanoyl-sn-glycerol 3-phosphate O-acyltransferase (n-C12:0), EC 2.3.1.51
   1-acyl-sn-glycerol 3-phosphate(2-) + Dodecanoyl-ACP (n-C12:0ACP) → acyl carrier protein + 1,2-didodecanoyl-sn-glycerol 3-phosphate  (cytosol)
   Genes: BCB69_RS01645

66. CDP-diacylglycerol synthetase (n-C12:0), EC 2.7.7.41
   CTP + H+ + 1,2-didodecanoyl-sn-glycerol 3-phosphate → CDP-1,2-didodecanoylglycerol + Diphosphate  (cytosol)
   Genes: BCB69_RS03550

67. Phosphatidylserine syntase (n-C12:0), EC 2.7.8.8
   CDP-1,2-didodecanoylglycerol + L-serine → CMP + H+ + phosphatidylserine (didodecanoyl, n-C12:0)  (cytosol)
   Genes: BCB69_RS04410

68. Phosphatidylserine decarboxylase (n-C12:0), EC 4.1.1.65
   H+ + phosphatidylserine (didodecanoyl, n-C12:0) → CO2 + phosphatidylethanolamine (didodecanoyl, n-C12:0)  (cytosol)
   Genes: BCB69_RS04415

69. glycerol-3-phosphate acyltransferase (C14:0), EC 2.3.1.15
   Glycerol 3-phosphate + Myristoyl-ACP (n-C14:0ACP) → 1-tetradecanoyl-sn-glycerol 3-phosphate + acyl carrier protein  (cytosol)
   Genes: BCB69_RS01660 and BCB69_RS02095

70. 1-tetradecanoyl-sn-glycerol 3-phosphate O-acyltransferase (n-C14:0), EC 2.3.1.51
   1-tetradecanoyl-sn-glycerol 3-phosphate + Myristoyl-ACP (n-C14:0ACP) → acyl carrier protein + 1,2-ditetradecanoyl-sn-glycerol 3-phosphate  (cytosol)
   Genes: BCB69_RS01645

71. glycerol-3-phosphate acyltransferase (C14:1), EC 2.3.1.15
   Glycerol 3-phosphate + cis-tetradec-7-enoyl-[acyl-carrier protein] (n-C14:1) → 1-tetradec-7-enoyl-sn-glycerol 3-phosphate + acyl carrier protein  (cytosol)
   Genes: BCB69_RS02095 and BCB69_RS01660

72. 1-tetradec-7-enoyl-sn-glycerol 3-phosphate O-acyltransferase (n-C14:1), EC 2.3.1.51
   1-tetradec-7-enoyl-sn-glycerol 3-phosphate + cis-tetradec-7-enoyl-[acyl-carrier protein] (n-C14:1) → acyl carrier protein + 1,2-ditetradec-7-enoyl-sn-glycerol 3-phosphate  (cytosol)
   Genes: BCB69_RS01645

73. CDP-diacylglycerol synthetase (n-C14:1), EC 2.7.7.41
   CTP + H+ + 1,2-ditetradec-7-enoyl-sn-glycerol 3-phosphate → CDP-1,2-ditetradec-7-enoylglycerol + Diphosphate  (cytosol)
   Genes: BCB69_RS03550

74. Phosphatidylserine syntase (n-C14:1), EC 2.7.8.8
   CDP-1,2-ditetradec-7-enoylglycerol + L-serine → CMP + H+ + phosphatidylserine (ditetradec-7-enoyl, n-C14:1)  (cytosol)
   Genes: BCB69_RS04410

75. Phosphatidylserine decarboxylase (n-C14:1), EC 4.1.1.65
   H+ + phosphatidylserine (ditetradec-7-enoyl, n-C14:1) → CO2 + phosphatidylethanolamine (ditetradec-7-enoyl, n-C14:1)  (cytosol)
   Genes: BCB69_RS04415

76. glycerol-3-phosphate acyltransferase (C16:0), EC 2.3.1.15
   Glycerol 3-phosphate + Palmitoyl-ACP (n-C16:0ACP) → 1-hexadecanoyl-sn-glycerol 3-phosphate + acyl carrier protein  (cytosol)
   Genes: BCB69_RS01660 and BCB69_RS02095

77. 1-hexadecanoyl-sn-glycerol 3-phosphate O-acyltransferase (n-C16:0), EC 2.3.1.51
   1-hexadecanoyl-sn-glycerol 3-phosphate + Palmitoyl-ACP (n-C16:0ACP) → acyl carrier protein + 1,2-dihexadecanoyl-sn-glycerol 3-phosphate  (cytosol)
   Genes: BCB69_RS01645

78. glycerol-3-phosphate acyltransferase (C16:1), EC 2.3.1.15
   Glycerol 3-phosphate + cis-hexadec-9-enoyl-[acyl-carrier protein] (n-C16:1) → 1-hexadec-9-enoyl-sn-glycerol 3-phosphate + acyl carrier protein  (cytosol)
   Genes: BCB69_RS02095 and BCB69_RS01660

79. 1-hexadec-7-enoyl-sn-glycerol 3-phosphate O-acyltransferase (n-C16:1), EC 2.3.1.51
   1-hexadec-9-enoyl-sn-glycerol 3-phosphate + cis-hexadec-9-enoyl-[acyl-carrier protein] (n-C16:1) → acyl carrier protein + 1,2-dihexadec-9-enoyl-sn-glycerol 3-phosphate  (cytosol)
   Genes: BCB69_RS01645

80. CDP-diacylglycerol synthetase (n-C16:1), EC 2.7.7.41
   CTP + H+ + 1,2-dihexadec-9-enoyl-sn-glycerol 3-phosphate → CDP-1,2-dihexadec-9-enoylglycerol + Diphosphate  (cytosol)
   Genes: BCB69_RS03550

81. Phosphatidylserine syntase (n-C16:1), EC 2.7.8.8
   CDP-1,2-dihexadec-9-enoylglycerol + L-serine → CMP + H+ + phosphatidylserine (dihexadec-9-enoyl, n-C16:1)  (cytosol)
   Genes: BCB69_RS04410

82. Phosphatidylserine decarboxylase (n-C16:1), EC 4.1.1.65
   H+ + phosphatidylserine (dihexadec-9-enoyl, n-C16:1) → CO2 + phosphatidylethanolamine (dihexadec-9enoyl, n-C16:1)  (cytosol)
   Genes: BCB69_RS04415

83. glycerol-3-phosphate acyltransferase (C18:0), EC 2.3.1.15
   Glycerol 3-phosphate + Octadecanoyl-ACP (n-C18:0ACP) → 1-octadecanoyl-sn-glycerol 3-phosphate + acyl carrier protein  (cytosol)
   Genes: BCB69_RS01660 and BCB69_RS02095

84. 1-octadecanoyl-sn-glycerol 3-phosphate O-acyltransferase (n-C18:0), EC 2.3.1.51
   1-octadecanoyl-sn-glycerol 3-phosphate + Octadecanoyl-ACP (n-C18:0ACP) → acyl carrier protein + 1,2-dioctadecanoyl-sn-glycerol 3-phosphate  (cytosol)
   Genes: BCB69_RS01645

85. glycerol-3-phosphate acyltransferase (C18:1), EC 2.3.1.15
   Glycerol 3-phosphate + cis-octadec-11-enoyl-[acyl-carrier protein] (n-C18:1) → 1-octadec-11-enoyl-sn-glycerol 3-phosphate + acyl carrier protein  (cytosol)
   Genes: BCB69_RS01660 and BCB69_RS02095

86. 1-octadec-7-enoyl-sn-glycerol 3-phosphate O-acyltransferase (n-C18:1), EC 2.3.1.51
   1-octadec-11-enoyl-sn-glycerol 3-phosphate + cis-octadec-11-enoyl-[acyl-carrier protein] (n-C18:1) → acyl carrier protein + 1,2-dioctadec-11-enoyl-sn-glycerol 3-phosphate  (cytosol)
   Genes: BCB69_RS01645

87. CDP-diacylglycerol synthetase (n-C18:1), EC 2.7.7.41
   CTP + H+ + 1,2-dioctadec-11-enoyl-sn-glycerol 3-phosphate → CDP-1,2-dioctadec-11-enoylglycerol + Diphosphate  (cytosol)
   Genes: BCB69_RS03550

88. Phosphatidylserine syntase (n-C18:1), EC 2.7.8.8
   CDP-1,2-dioctadec-11-enoylglycerol + L-serine → CMP + H+ + phosphatidylserine (dioctadec-11-enoyl, n-C18:1)  (cytosol)
   Genes: BCB69_RS04410

89. Phosphatidylserine decarboxylase (n-C18:1), EC 4.1.1.65
   H+ + phosphatidylserine (dioctadec-11-enoyl, n-C18:1) → CO2 + phosphatidylethanolamine (dioctadec-11-enoyl, n-C18:1)  (cytosol)
   Genes: BCB69_RS04415

90. Glycerol-3-Phosphate Dehydrogenase (NAD), EC 1.1.1.94
   Glycerol 3-phosphate + NAD+ ⇌ Dihydroxyacetone phosphate + H+ + NADH  (cytosol)
   Genes: BCB69_RS01665

91. glycerol-3-phosphate dehydrogenase (NADP), EC 1.1.1.94
   Glycerol 3-phosphate + NADP+ → Dihydroxyacetone phosphate + H+ + NADPH  (cytosol)
   Genes: BCB69_RS01665